DPYSL2: predicted functional interactions
Reactome functional interaction network. Organism: Homo sapiens.

DPYSL2 has a predicted functional interaction (classifier score) with CRMP1 (0.95), DPYSL3 (0.95), HSPA8 (0.91), TNIK (0.92).